Organism: Branchiostoma belcheri. Proteins placed by automatic annotation (unreviewed entries).

Sub-pathway: isocitrate from oxaloacetate
Step 1 of 2: citrate synthase (unknown stereospecificity) (EC 2.3.3.16); citrate (Si)-synthase (EC 2.3.3.1). Genes: LOC109478766 (A0A6P4ZPX9)
  oxaloacetate + acetyl-CoA + H2O = citrate + CoA + H(+) [RHEA:16845]
Step 2 of 2: aconitate hydratase (EC 4.2.1.3). Genes: LOC109483347 (A0A6P5AF73)
  citrate = D-threo-isocitrate [RHEA:10336]

Sub-pathway: succinate from succinyl-CoA (ligase route)
Step 1 of 1: succinate--CoA ligase (ADP-forming) (EC 6.2.1.5); succinate--CoA ligase (GDP-forming) (EC 6.2.1.4). Genes: LOC109481475 (A0A6P4ZZZ7), LOC109482913 (A0A6P5ADK5)
  succinate + ATP + CoA = succinyl-CoA + ADP + phosphate [RHEA:17661]
  GTP + succinate + CoA = succinyl-CoA + GDP + phosphate [RHEA:22120]
Step 1 of 1: succinate--CoA ligase (GDP-forming) (EC 6.2.1.4). Genes: LOC109467123 (A0A6P4XVE6)
  GTP + succinate + CoA = succinyl-CoA + GDP + phosphate [RHEA:22120]

Sub-pathway: fumarate from succinate (eukaryal route)
Step 1 of 1: succinate dehydrogenase (EC 1.3.5.1). Genes: LOC109479878 (A0A6P5A2P9)
  a quinone + succinate = fumarate + a quinol [RHEA:40523]
Step 1 of 1: succinate dehydrogenase (EC 1.3.5.1). Genes: LOC109476280 (A0A6P4ZSX8)
  a quinone + succinate = fumarate + a quinol [RHEA:40523]
  (S)-malate + a quinone = enol-oxaloacetate + a quinol [RHEA:79831]
  (R)-malate + a quinone = enol-oxaloacetate + a quinol [RHEA:79827]
  a ubiquinone + succinate = a ubiquinol + fumarate [RHEA:13713]

Sub-pathway: (S)-malate from fumarate
Step 1 of 1: fumarate hydratase (EC 4.2.1.2). Genes: LOC109471041 (A0A6P4YVL6)
  (S)-malate = fumarate + H2O [RHEA:12460]

Pathway: tricarboxylic acid cycle (carbohydrate metabolism) in Branchiostoma belcheri.
